IL17C: predicted functional interactions
Reactome functional interaction network. Organism: Homo sapiens.

IL17C has a predicted functional interaction (classifier score) with IL17B (0.89).